MapMan bin: Photosynthesis > photophosphorylation > photosystem II > photosynthetic acclimation > regulatory acetylation
Species: Triticum turgidum
Database: MapMan bin assignment (PLAZA 5.0)
Identifier: 1.1.1.5.2
Parent bin: Photosynthesis > photophosphorylation > photosystem II > photosynthetic acclimation
Child terms with annotated genes: Photosynthesis > photophosphorylation > photosystem II > photosynthetic acclimation > regulatory acetylation > lysine acetyltransferase (NSI) (2)

Photosynthesis > photophosphorylation > photosystem II > photosynthetic acclimation > regulatory acetylation > lysine acetyltransferase (NSI) (2):
TRITD1Bv1G170730, TRITD1Av1G183020
